Tricarboxylic acid cycle in Proteus myxofaciens ATCC 19692

Class: Carbohydrate metabolism. Proteins placed by automatic annotation (unreviewed entries).

Sub-pathway: succinate from succinyl-CoA (ligase route)
Step 1 of 1: succinate--CoA ligase (ADP-forming) (EC 6.2.1.5); succinate--CoA ligase (GDP-forming) (EC 6.2.1.4). Genes: sucC (M983_2622, A0A198FHD0), sucD (M983_2623, A0A198FIN0)
  succinate + ATP + CoA = succinyl-CoA + ADP + phosphate [RHEA:17661]
  GTP + succinate + CoA = succinyl-CoA + GDP + phosphate [RHEA:22120]

Sub-pathway: fumarate from succinate (eukaryal route)
Step 1 of 1: succinate dehydrogenase (EC 1.3.5.1). Genes: M983_2618 (A0A198FIM5)
  a quinone + succinate = fumarate + a quinol [RHEA:40523]

Sub-pathway: (S)-malate from fumarate
Step 1 of 1: fumarate hydratase (EC 4.2.1.2). Genes: fumC (M983_0001, A0A198GPV3)
  (S)-malate = fumarate + H2O [RHEA:12460]

Sub-pathway: oxaloacetate from (S)-malate (quinone route)
Step 1 of 1: malate dehydrogenase (quinone) (EC 1.1.5.4). Genes: mqo (M983_0227, A0A198GN26)
  (S)-malate + a quinone = a quinol + oxaloacetate [RHEA:46012]

Sub-pathway: isocitrate from oxaloacetate
Step 1 of 2: citrate synthase (unknown stereospecificity) (EC 2.3.3.16); citrate (Si)-synthase (EC 2.3.3.1). Genes: M983_2615 (A0A198FJA7)
  oxaloacetate + acetyl-CoA + H2O = citrate + CoA + H(+) [RHEA:16845]
Step 2 of 2: aconitate hydratase (EC 4.2.1.3). Genes: M983_3193 (A0A198F9Y2)
  citrate = D-threo-isocitrate [RHEA:10336]
Step 2 of 2: aconitate hydratase (EC 4.2.1.3); 2-methylisocitrate dehydratase (EC 4.2.1.99). Genes: M983_0888 (A0A198GDD4)
  citrate = D-threo-isocitrate [RHEA:10336]
  (2S,3R)-3-hydroxybutane-1,2,3-tricarboxylate = 2-methyl-cis-aconitate + H2O [RHEA:17941]
